Organism: Corallococcus carmarthensis. Proteins placed by automatic annotation (unreviewed entries).

Sub-pathway: L-tryptophan from chorismate
Step 2 of 5: anthranilate phosphoribosyltransferase (EC 2.4.2.18). Genes: trpD (D7X32_24815, A0A3A8JYK2)
  N-(5-phospho-beta-D-ribosyl)anthranilate + diphosphate = 5-phospho-alpha-D-ribose 1-diphosphate + anthranilate [RHEA:11768]
Step 3 of 5: phosphoribosylanthranilate isomerase (EC 5.3.1.24). Genes: trpF (D7X32_24805, A0A3A8JXY1)
  N-(5-phospho-beta-D-ribosyl)anthranilate = 1-(2-carboxyphenylamino)-1-deoxy-D-ribulose 5-phosphate [RHEA:21540]
Step 4 of 5: indole-3-glycerol-phosphate synthase (EC 4.1.1.48). Genes: D7X32_24810 (A0A3A8K6S2)
  1-(2-carboxyphenylamino)-1-deoxy-D-ribulose 5-phosphate + H(+) = (1S,2R)-1-C-(indol-3-yl)glycerol 3-phosphate + CO2 + H2O [RHEA:23476]
Step 5 of 5: tryptophan synthase (EC 4.2.1.20). Genes: trpB (D7X32_24800, A0A3A8K6R1), trpA (D7X32_24795, A0A3A8KDX8)
  (1S,2R)-1-C-(indol-3-yl)glycerol 3-phosphate + L-serine = D-glyceraldehyde 3-phosphate + L-tryptophan + H2O [RHEA:10532]

Pathway: L-tryptophan biosynthesis (amino-acid biosynthesis) in Corallococcus carmarthensis.
